Organism: Solanum tuberosum
Source: MapMan bin assignment (Mercator4 v7, UniTato)

Genes assigned to this bin (13):
Soltu.DM.09G021540, Soltu.DM.01G033320, Soltu.DM.09G002540, Soltu.DM.09G026710, Soltu.DM.01G050970, Soltu.DM.04G007350, Soltu.DM.10G023460, Soltu.DM.03G017630, Soltu.DM.06G013170, Soltu.DM.01G008630, Soltu.DM.06G004420, Soltu.DM.10G006800, Soltu.DM.11G000030

MapMan bin: Cytoskeleton organisation > microfilament network > actin polymerisation > actin-depolymerizing factor *(ADF1/2/++)
Identifier: 20.2.2.9
Parent bin: Cytoskeleton organisation > microfilament network > actin polymerisation
